# Peroxisome - Xenorhabdus bovienii CS03
KEGG pathway xbv04146
Organism: Xenorhabdus bovienii CS03 (Prokaryotes > Bacteria > Enterobacteria > Xenorhabdus)
Derived from the reference map by orthology, which does not show that the pathway is active here.
Class: Cellular Processes > Transport and catabolism

Peroxisomes are essential organelles that play a key role in redox signalling and lipid homeostasis. They contribute to many crucial metabolic processes such as fatty acid oxidation, biosynthesis of ether lipids and free radical detoxification. The biogenesis of peroxisomes starts with the early peroxins PEX3, PEX16 and PEX19 and proceeds via several steps. The import of membrane proteins into peroxisomes needs PEX19 for recognition, targeting and insertion via docking at PEX3. Matrix proteins in the cytosol are recognized by peroxisomal targeting signals (PTS) and transported to the docking complex at the peroxisomal membrane. Peroxisomes' deficiencies lead to severe and often fatal inherited peroxisomal disorders (PD). PDs are usually classified in two groups. The first group is disorders of peroxisome biogenesis which include Zellweger syndrome, and the second group is single peroxisomal enzyme deficiencies.

Genes:
  XBW1_2150: Similarities with acyl-CoA oxidase [K00232; EC 1.3.3.6]
  fadD (XBW1_1961): Long-chain-fatty-acid--CoA ligase [K01897; EC 6.2.1.3]
  XBW1_3924: putative long-chain-fatty-acid--CoA ligase [K01897; EC 6.2.1.3]
  nudC (XBW1_0435): NADH pyrophosphatase [K03426; EC 3.6.1.22]
  icd (XBW1_2457): Isocitrate dehydrogenase [NADP] [K00031; EC 1.1.1.42]
  sodA (XBW1_0053): Superoxide dismutase [Mn] [K04564; EC 1.15.1.1]
  sodB (XBW1_2977): Superoxide dismutase [Fe] [K04564; EC 1.15.1.1]
